Cell cycle organisation > organellar DNA replication > DNA recombination > Holliday junction resolvase (MOC1)
Populus trichocarpa, MapMan bin assignment (PLAZA 5.0)

Identifier: 13.5.7.3
Parent bin: Cell cycle organisation > organellar DNA replication > DNA recombination

Genes assigned to this bin (1):
- LOC7475033 (Holliday junction resolvase MOC1, chloroplastic)
